Polypeptide chain elongation in Corynebacterium callunae DSM 20147

Class: Protein biosynthesis. Proteins placed by automatic annotation (unreviewed entries).

Other members. Genes: efp (H924_07660, M1ULK9)
